Organism: Rattus norvegicus (translated from human by orthology)
Evidence: text mining, prediction, high-throughput screens or automatic expansion of pathway diagrams; not curated as such by hand

Text-mined or predicted regulation:
- Esr1 induces transcription of [this gene product] [ExTRI; PMID 19515975, 20023423, 23108396]
- A0A8I5ZMQ8 induces transcription of [this gene product] [ExTRI, PAZAR, DoRothEA confidence D; PMID 22201124]
- A0A8I5ZY95 induces transcription of [this gene product] [ExTRI, GEREDB; PMID 17931383]
- D4A1T1 induces transcription of [this gene product] [ExTRI; PMID 20332092]
- Fos (Protein c-Fos) regulates transcription of [this gene product] [ENCODE-proximal, PAZAR, DoRothEA confidence D; PMID 20139302]
- Kat5 induces transcription of [this gene product] [ExTRI; PMID 20351180]
- Tp63 (Tumor protein 63) induces transcription of [this gene product] [ExTRI; PMID 23324337]
- Transcription factors without a cited paper, each regulates transcription of [this gene product]: A6JX14, Irf3, Zzz3 [ReMap, DoRothEA confidence D]; E2f2 [ARACNe-GTEx, RegNetwork, TRED, DoRothEA confidence D]; Egr1, Ets1, Gata3, Mitf, Prdm14, Runx1 [PAZAR, DoRothEA confidence D]; Nfya, Nfyb, Rad21, Sp2, Taf1, Tbp [ENCODE-proximal]

Target: A0A8I6G659
Identifier: A0A8I6G659